Organism: Planococcus donghaensis. Proteins placed by automatic annotation (unreviewed entries).

Other members. Genes: BCM40_09235 (A0A1C7EIQ6)

Pathway: phosphatidylethanolamine biosynthesis (phospholipid metabolism) in Planococcus donghaensis.
